assimilatory sulfate reduction III in Fucus serratus
Subsystem of 16bestgem Fucus serratus MALE, a genome-scale metabolic model of Fucus serratus. It holds 3 reactions and 9 genes.

reaction | equation | compartment | EC | gene rule | PMID
ATP:sulfate adenylyltransferase | ATP + H+ + sulfate <=> adenosine 5'-phosphosulfate + diphosphate | cytosol | - | (F_serratus_M_contig317_10235_1) or (F_serratus_M_contig8_19311_1) or (F_serratus_M_contig514_15083_1) or (F_serratus_M_contig1790_4903_1) or (F_serratus_M_contig557_15839_1 and F_serratus_M_contig514_15083_1) or (F_serratus_M_contig1550_3712_1) | -
AMP,sulfite:thioredoxin-disulfide oxidoreductase (adenosine-5'-phosphosulfate-forming) | adenosine 5'-phosphosulfate + a reduced thioredoxin => sulfite + AMP + an oxidized thioredoxin + 2 H+ | cytosol | - | F_serratus_M_contig1494_3401_1 | -
hydrogen-sulfide:NADP+ oxidoreductase | sulfite + 3 NADPH + 5 H+ => hydrogen sulfide + 3 NADP+ + 3 H2O | cytosol | - | (F_serratus_M_contig338_10830_1) or (F_serratus_M_contig282_9091_1) | -